Translation factors in Trichocoleus desertorum NBK24

Genome GCF_030409055.1 (Cyanobacteriota); 12 of 21 orthologous groups present.

- SUI1, Translation initiation factor 1 (eIF-1/SUI1) (COG0023): PH595_RS15050 (WP_290221778.1, 120 aa)
- TufA, Translation elongation factor EF-Tu, a GTPase (COG0050): PH595_RS03635 (WP_290226551.1, 409 aa)
- Pth, Peptidyl-tRNA hydrolase (COG0193; EC 3.1.1.29): PH595_RS14675 (WP_290221655.1, 212 aa)
- PrfA, Protein chain release factor RF1 (COG0216): PH595_RS06020 (WP_290227094.1, 367 aa), PH595_RS14765 (WP_315871075.1, 335 aa)
- Efp, Translation elongation factor P (EF-P)/translation initiation factor 5A (eIF-5A) (COG0231): PH595_RS05410 (WP_290226955.1, 187 aa)
- Tsf, Translation elongation factor EF-Ts (COG0264): PH595_RS09630 (WP_290227882.1, 219 aa)
- InfC, Translation initiation factor IF-3 (COG0290): PH595_RS17295 (WP_290222559.1, 182 aa), PH595_RS24075 (WP_290228569.1, 162 aa)
- FusA, Translation elongation factor EF-G, a GTPase (COG0480): PH595_RS00175 (WP_290225344.1, 694 aa), PH595_RS03630 (WP_290226550.1, 707 aa), PH595_RS10480 (WP_290228064.1, 683 aa)
- InfB, Translation initiation factor IF-2, a GTPase (COG0532): PH595_RS14075 (WP_290221550.1, 1048 aa)
- PrfB, Protein chain release factor PrfB (COG1186): PH595_RS14760 (WP_290221677.1, 373 aa)
- eRF1, Peptide chain release factor 1 (eRF1) (COG1503): PH595_RS01690 (WP_290225915.1, 386 aa)
- PrfC, Peptide chain release factor RF-3 (COG4108): PH595_RS13760 (WP_290221488.1, 554 aa)
Not found in this genome: InfA (COG0361), SUI2 (COG1093), GCD2 (COG1184), GCD7 (COG1601), TIF6 (COG1976), EFB1 (COG2092), SelB (COG3276), TEF1 (COG5256), GCD11 (COG5257)
